Alpha-ribazole biosynthesis in Streptomyces fodineus

Class: Nucleoside biosynthesis. Proteins placed by automatic annotation (unreviewed entries).

Sub-pathway: alpha-ribazole from 5,6-dimethylbenzimidazole
Step 1 of 2: nicotinate-nucleotide--dimethylbenzimidazole phosphoribosyltransferase (EC 2.4.2.21). Genes: cobT (BFF78_30320, A0A1D7YGW6), cobT (BFF78_33795, A0A1D7YIK4)
  5,6-dimethylbenzimidazole + nicotinate beta-D-ribonucleotide = alpha-ribazole 5'-phosphate + nicotinate + H(+) [RHEA:11196]
